D-ribose degradation in Mycolicibacterium aurum

Class: Carbohydrate metabolism. Proteins placed by automatic annotation (unreviewed entries).

Sub-pathway: D-ribose 5-phosphate from beta-D-ribopyranose
Step 2 of 2: ribokinase (EC 2.7.1.15). Genes: rbsK_1 (NCTC10437_03713, A0A448IW77)
  D-ribose + ATP = D-ribose 5-phosphate + ADP + H(+) [RHEA:13697]
